Organism: Streptomyces monashensis. Proteins placed by automatic annotation (unreviewed entries).

Other members. Genes: efp (BIV23_12880, A0A1S2QI48)

Pathway: polypeptide chain elongation (protein biosynthesis) in Streptomyces monashensis.
